# Bacillus pacificus anQ-h4

Carbohydrate-active enzymes of this genome, by CAZy family (locus or protein name [GenBank protein]).
Taxonomy ID: 2026187
Lineage: cellular organisms; Bacteria; Bacillati; Bacillota; Bacilli; Caryophanales; Bacillaceae; Bacillus; Bacillus cereus group
Glycoside Hydrolases (GH) in 29 proteins; GlycosylTransferases (GT) in 45 proteins; Carbohydrate Esterases (CE) in 14 proteins; Auxiliary Activitys (AA) in 2 proteins; Carbohydrate-Binding Modules (CBM) in 14 proteins

GH4 (1): LMD38_00860 (CelF) [UEP94988.1]
GH13 (4): LMD38_20615 [UEP93725.1]; LMD38_22905 (TreC) [UEP94130.1]; LMD38_24000 [UEP94323.1]; LMD38_07030 (MalL) [UEP96112.1]
GH18 (1): LMD38_08515 [UEP96390.1]
GH18+CBM2 (1): LMD38_23925 [UEP94308.1]
GH23 (2): LMD38_18080 [UEP93254.1]; LMD38_27245 [UEP97721.1]
GH25 (2): LMD38_08695 [UEP96424.1]; LMD38_12985 [UEP97206.1]
GH32 (1): LMD38_28000 [UEP97584.1]
GH73 (1): LMD38_21595 [UEP93906.1]
GH78 (1): LMD38_15570 [UEP92794.1]
GH95+CBM51 (1): LMD38_11305 [UEP96902.1]
GH101 (1): LMD38_16550 [UEP92975.1]
GH112 (1): LMD38_16585 (GnpA) [UEP92981.1]
GH113 (1): LMD38_10835 [UEP96817.1]
GH126 (1): LMD38_00775 [UEP94974.1]
GH170 (3): LMD38_22025 [UEP93988.1]; LMD38_21995 [UEP93982.1]; LMD38_21850 [UEP93956.1]
GHnc (2): LMD38_16725 [UEP93005.1]; LMD38_26585 [UEP94746.1]
GT1 (4): LMD38_13780 [UEP97355.1]; LMD38_11455 [UEP96928.1]; LMD38_16105 [UEP97481.1]; LMD38_13095 [UEP97227.1]
GT2 (11): LMD38_20340 [UEP93673.1]; LMD38_20360 [UEP93677.1]; LMD38_15375 [UEP92759.1]; LMD38_24045 [UEP94332.1]; LMD38_26660 [UEP94760.1]; LMD38_00695 [UEP94959.1]; LMD38_00475 [UEP94916.1]; LMD38_26700 [UEP94766.1]; LMD38_26690 [UEP94764.1]; LMD38_09950 [UEP96661.1]; LMD38_28315 [UEP97635.1]
GT2+GT2 (3): LMD38_16875 [UEP93031.1]; LMD38_23610 [UEP94248.1]; LMD38_23625 [UEP97536.1]
GT4 (6): LMD38_18675 (BshA) [UEP93363.1]; LMD38_00490 [UEP94919.1]; LMD38_00485 [UEP94918.1]; LMD38_26755 [UEP94777.1]; LMD38_26565 (PelF) [UEP94742.1]; LMD38_03100 [UEP97384.1]
GT4+GT2 (1): LMD38_24540 [UEP94417.1]
GT5 (1): LMD38_02530 (GlgA) [UEP95273.1]
GT26 (2): LMD38_26760 [UEP94778.1]; LMD38_12745 [UEP97160.1]
GT28 (3): LMD38_23595 [UEP94245.1]; LMD38_05715 (MurG) [UEP95873.1]; LMD38_07575 (MurG) [UEP96212.1]
GT35 (1): LMD38_02535 (GlgP) [UEP95274.1]
GT51 (6): LMD38_19080 [UEP93438.1]; LMD38_18605 [UEP93349.1]; LMD38_15080 [UEP92706.1]; LMD38_21120 [UEP93817.1]; LMD38_23360 [UEP94216.1]; LMD38_26975 [UEP94820.1]
GT102 (1): LMD38_15370 [UEP92758.1]
GT119 (5): LMD38_07570 (SpovE) [UEP96211.1]; LMD38_07375 (FtsW) [UEP96179.1]; LMD38_06280 [UEP95973.1]; LMD38_20365 [UEP93678.1]; LMD38_21250 [UEP93842.1]
CE4 (10): LMD38_16710 [UEP93003.1]; LMD38_16775 [UEP93012.1]; LMD38_17405 [UEP93127.1]; LMD38_21510 [UEP93890.1]; LMD38_23715 (PdaA) [UEP94268.1]; LMD38_25405 (PdaB) [UEP94547.1]; LMD38_00885 [UEP94993.1]; LMD38_09015 (PdaB) [UEP96484.1]; LMD38_12405 [UEP97097.1]; LMD38_08100 [UEP96315.1]
CE9 (3): LMD38_16565 (NagA) [UEP92977.1]; LMD38_17500 (NagA) [UEP93146.1]; LMD38_06810 (NagA) [UEP97416.1]
CE14 (1): LMD38_18680 (Bshb1) [UEP93364.1]
AA10 (2): LMD38_12955 [UEP97200.1]; LMD38_27755 [UEP97811.1]
CBM34+GH13 (1): LMD38_07035 [UEP96113.1]
CBM41+CBM48+GH13 (1): LMD38_13395 (PulA) [UEP97284.1]
CBM48+GH13 (1): LMD38_02515 (GlgB) [UEP95270.1]
CBM50 (4): LMD38_18920 [UEP93408.1]; LMD38_18955 [UEP93414.1]; LMD38_04710 (SpoviD) [UEP95678.1]; LMD38_04875 (SafA) [UEP95711.1]
CBM50+CBM50 (1): LMD38_08315 [UEP96355.1]
CBM50+CBM50+GH18 (1): LMD38_09065 [UEP96494.1]
CBM68+CBM48+GH13 (1): LMD38_03400 (PulA) [UEP95437.1]